# Vesicle trafficking > post-Golgi trafficking > vesicle tethering > RAB5-RAB7-dependent pathway > MON1-CCZ1 RAB7 nucleotide exchange factor complex

Organism: Setaria italica
Source: MapMan bin assignment (PLAZA 5.0)

Vesicle trafficking > post-Golgi trafficking > vesicle tethering > RAB5-RAB7-dependent pathway > MON1-CCZ1 RAB7 nucleotide exchange factor complex > component MON1/SAND (1):
Seita.5G469900

Vesicle trafficking > post-Golgi trafficking > vesicle tethering > RAB5-RAB7-dependent pathway > MON1-CCZ1 RAB7 nucleotide exchange factor complex > component CCZ1 (1):
Seita.6G152700

Identifier: 22.3.4.5.5
Parent bin: Vesicle trafficking > post-Golgi trafficking > vesicle tethering > RAB5-RAB7-dependent pathway
Child terms with annotated genes: Vesicle trafficking > post-Golgi trafficking > vesicle tethering > RAB5-RAB7-dependent pathway > MON1-CCZ1 RAB7 nucleotide exchange factor complex > component MON1/SAND (1); Vesicle trafficking > post-Golgi trafficking > vesicle tethering > RAB5-RAB7-dependent pathway > MON1-CCZ1 RAB7 nucleotide exchange factor complex > component CCZ1 (1)
